L-serine biosynthesis in Lentimicrobium saccharophilum

Class: Amino-acid biosynthesis. Proteins placed by automatic annotation (unreviewed entries).

Sub-pathway: L-serine from 3-phospho-D-glycerate
Step 2 of 3: phosphoserine transaminase (EC 2.6.1.52). Genes: serC (TBC1_12230, A0A0S7C4N7)
  O-phospho-L-serine + 2-oxoglutarate = 3-phosphooxypyruvate + L-glutamate [RHEA:14329]
  4-(phosphooxy)-L-threonine + 2-oxoglutarate = (R)-3-hydroxy-2-oxo-4-phosphooxybutanoate + L-glutamate [RHEA:16573]
